Fatty acid beta-oxidation in Gryllotalpicola protaetiae

Class: Lipid metabolism. Proteins placed by automatic annotation (unreviewed entries).

Member: 3-hydroxyacyl-CoA dehydrogenase (EC 1.1.1.35). Genes: D7I44_16735 (A0A387C367)
  a (3S)-3-hydroxyacyl-CoA + NAD(+) = a 3-oxoacyl-CoA + NADH + H(+) [RHEA:22432]
